Fatty acid beta-oxidation in Natrinema saccharevitans

Class: Lipid metabolism. Proteins placed by automatic annotation (unreviewed entries).

Other members. Genes: A6E15_03485 (A0A1S8AU08), A6E15_10180 (A0A1S8AXE0)
